Glycerol degradation via glycerol kinase pathway in Mangrovibacter phragmitis

Class: Polyol metabolism. Proteins placed by automatic annotation (unreviewed entries).

Sub-pathway: sn-glycerol 3-phosphate from glycerol
Step 1 of 1: glycerol kinase (EC 2.7.1.30). Genes: glpK (A9B99_19385, A0A1B7L5Z5)
  glycerol + ATP = sn-glycerol 3-phosphate + ADP + H(+) [RHEA:21644]
